superpathway of phospholipid biosynthesis II (plants)

Organism: Zea mays NC350
Source: MaizeGDB_E2P2_NC350 E2P2 pathway table (computationally predicted pathway/genome database)

Reaction steps:
1. a CDP-diacylglycerol + L-serine => CMP + a phosphatidylserine + H+ (EC 2.7.8.8; PHOSPHASERSYN-RXN)
   enzyme: CDP-diacylglycerol--serine O-phosphatidyltransferase, encoded by Zm00036ab002660, Zm00036ab021170, Zm00036ab110290, Zm00036ab111600, Zm00036ab129620, Zm00036ab191770, Zm00036ab191780, Zm00036ab302720, Zm00036ab304260, Zm00036ab345130, Zm00036ab353390, Zm00036ab379660, Zm00036ab396680
2. a phosphatidylethanolamine + L-serine <=> a phosphatidylserine + ethanolamine (EC 2.7.8.29; RXN-1382)
   no enzyme is linked to this step in the database
3. a CDP-diacylglycerol + myo-inositol => a 1-phosphatidyl-1D-myo-inositol + CMP + H+ (EC 2.7.8.11; 2.7.8.11-RXN)
   enzyme: CDP-diacylglycerol--inositol 3-phosphatidyltransferase, encoded by Zm00036ab282780, Zm00036ab400610

Genes (15): Zm00036ab002660, Zm00036ab021170, Zm00036ab110290, Zm00036ab111600, Zm00036ab129620, Zm00036ab191770, Zm00036ab191780, Zm00036ab302720, Zm00036ab304260, Zm00036ab345130, Zm00036ab353390, Zm00036ab379660, Zm00036ab396680, Zm00036ab282780, Zm00036ab400610

Identifier: PHOSLIPSYN2-PWY
Synonyms: phosphoglyceride biosynthesis
Pathway class: Phospholipid Biosynthesis
Evidence in the reference record: author statement

Summary (from the reference record of this pathway):
Phospholipids are the major structural components of biological membranes. Some phospholipids (i.e. phosphatidylinositol) also serve as important lipid-signaling molecules. In plants, phospholipids predominate extra-chloroplast membranes including the plasma membrane, mitochondria membrane, endoplasmic reticulum, and microsomal membrane, with phosphatidylcholine and phosphatidylethanolamine being the major constituents. On the other hand, glycolipids predominate chloroplast envolope and thylakoid membranes. Phosphatidylglycerol is the only phospholipid found in chloroplast thylakoids, and is critical for the structural and functional integrity of the thylakoid membranes. Phospholipids are mostly synthesized in the endoplasmic reticulum membrane. Once synthesized, they are transported to other phospholipid containing membranes. However, genetic and biochemical evidence has demonstrated that phosphatidylglycerol can be synthesized in the plastids[PMID 16774646]. In addition, mitochondria also contain enzymes for phospholipid synthesis, thus we cannot rule out the possibility that phospholipids can be synthesized there.
